Glycerophospholipid metabolism in Octadecabacter temperatus

Class: Membrane lipid metabolism. Proteins placed by automatic annotation (unreviewed entries).

Member: glycerol-3-phosphate dehydrogenase [NAD(P)(+)] (EC 1.1.1.94); glycerol-3-phosphate dehydrogenase (NAD(+)) (EC 1.1.1.8). Genes: gpsA (OSB_32430, A0A0K0YA09)
  sn-glycerol 3-phosphate + NAD(+) = dihydroxyacetone phosphate + NADH + H(+) [RHEA:11092]
  sn-glycerol 3-phosphate + NADP(+) = dihydroxyacetone phosphate + NADPH + H(+) [RHEA:11096]
